AMP biosynthesis via de novo pathway in Flavobacterium defluvii

Class: Purine metabolism. Proteins placed by automatic annotation (unreviewed entries).

Sub-pathway: AMP from IMP
Step 1 of 2: adenylosuccinate synthase (EC 6.3.4.4). Genes: purA (SAMN05443663_106126, A0A1M5R708)
  IMP + L-aspartate + GTP = N(6)-(1,2-dicarboxyethyl)-AMP + GDP + phosphate + 2 H(+) [RHEA:15753]
Step 2 of 2: adenylosuccinate lyase (EC 4.3.2.2). Genes: SAMN05443663_10763 (A0A1M5SAS1)
  N(6)-(1,2-dicarboxyethyl)-AMP = fumarate + AMP [RHEA:16853]
  (2S)-2-[5-amino-1-(5-phospho-beta-D-ribosyl)imidazole-4-carboxamido]succinate = 5-amino-1-(5-phospho-beta-D-ribosyl)imidazole-4-carboxamide + fumarate [RHEA:23920]
